SURF4: predicted functional interactions
Reactome functional interaction network. Organism: Homo sapiens.

- SURF4 has a predicted functional interaction (classifier score) with KDELR1 (0.95), LMAN1 (0.97), TRAPPC6B (0.88).